Lipoprotein biosynthesis (signal peptide cleavage) in Christiangramia salexigens

Class: Protein modification. Proteins placed by automatic annotation (unreviewed entries).

Other members. Genes: lspA (LPB144_10980, A0A1L3J701)
